Betaine biosynthesis via choline pathway in Pseudoalteromonas piscicida

Class: Amine and polyamine biosynthesis. Proteins placed by automatic annotation (unreviewed entries).

Sub-pathway: betaine aldehyde from choline (cytochrome c reductase route)
Step 1 of 1: choline dehydrogenase (EC 1.1.99.1). Genes: betA (CEX98_13730, A0A2A5JNW4)
  choline + A = betaine aldehyde + AH2 [RHEA:17433]

Not placed at a step:
Other members. Genes: betI (CEX98_13720, A0A2A5JNU3)
